Peptidoglycan recycling in Bauldia litoralis

Class: Cell wall biogenesis. Proteins placed by automatic annotation (unreviewed entries).

Member: anhydro-N-acetylmuramic acid kinase (EC 2.7.1.170). Genes: anmK (SAMN02982931_00821, A0A1G6ASM3)
  1,6-anhydro-N-acetyl-beta-muramate + ATP + H2O = N-acetyl-D-muramate 6-phosphate + ADP + H(+) [RHEA:24952]
